Solute transport > carrier-mediated transport > APC superfamily > APC family > cationic amino acid transporter (CAT)
Petunia axillaris, MapMan bin assignment (PLAZA 5.0)

Identifier: 24.2.3.5.2
Parent bin: Solute transport > carrier-mediated transport > APC superfamily > APC family

Genes assigned to this bin (10):
Peaxi162Scf00000g00571, Peaxi162Scf00001g00606, Peaxi162Scf00036g00215, Peaxi162Scf00059g02110, Peaxi162Scf00125g00064, Peaxi162Scf00155g00096, Peaxi162Scf00155g01014, Peaxi162Scf00301g00614, Peaxi162Scf00459g00846, Peaxi162Scf00575g00212
